Solute transport > carrier-mediated transport > APC superfamily > APC family > amino acid transporter (LAT)
Erigeron canadensis, MapMan bin assignment (PLAZA 5.0)

Identifier: 24.2.3.5.1
Parent bin: Solute transport > carrier-mediated transport > APC superfamily > APC family

Genes assigned to this bin (5):
ECA234G4447 ECA240G3519 ECA233G0943 ECA240G1462 ECA246G5111
